# Protein biosynthesis > ribosome biogenesis > large ribosomal subunit (LSU) > LSU processome > pre-60S ribosomal subunit nuclear assembly > assembly factor (NOP16)

Organism: Oryza sativa ssp. japonica
Source: MapMan bin assignment (PLAZA 5.0)

Genes assigned to this bin (1):
- LOC4338564 (nucleolar protein 16)

Identifier: 17.1.2.2.1.6
Parent bin: Protein biosynthesis > ribosome biogenesis > large ribosomal subunit (LSU) > LSU processome > pre-60S ribosomal subunit nuclear assembly
